Photosynthesis > photophosphorylation > photosystem II > photosynthetic acclimation > regulatory phosphorylation > phosphatase (PPH1/TAP38)
Lotus japonicus, MapMan bin assignment (PLAZA 5.0)

Identifier: 1.1.1.5.1.3
Parent bin: Photosynthesis > photophosphorylation > photosystem II > photosynthetic acclimation > regulatory phosphorylation

Genes assigned to this bin (1):
- Lj1g0017748
